Dopamine biosynthesis in Drosophila virilis

Class: Catecholamine biosynthesis. Proteins placed by automatic annotation (unreviewed entries).

Other members. Genes: Dvir\GJ12666 (Dvir_GJ12666, B4LHH8)
